Pathway: Nucleotide excision repair - Cupriavidus nantongensis
KEGG pathway cnan03420
Organism: Cupriavidus nantongensis (Prokaryotes > Bacteria > Betaproteobacteria > Cupriavidus)
Genes are placed on KEGG's reference pathway by orthology. The organism may not use every step.
Class: Genetic Information Processing > Replication and repair

Nucleotide excision repair (NER) is a mechanism to recognize and repair bulky DNA damage caused by compounds, environmental carcinogens, and exposure to UV-light. In humans hereditary defects in the NER pathway are linked to at least three diseases: xeroderma pigmentosum (XP), Cockayne syndrome (CS), and trichothiodystrophy (TTD). The repair of damaged DNA involves at least 30 polypeptides within two different sub-pathways of NER known as transcription-coupled repair (TCR-NER) and global genome repair (GGR-NER). TCR refers to the expedited repair of lesions located in the actively transcribed strand of genes by RNA polymerase II (RNAP II). In GGR-NER the first step of damage recognition involves XPC-hHR23B complex together with XPE complex (in prokaryotes, uvrAB complex). The following steps of GGR-NER and TCR-NER are similar.

## Genes
  A2G96_10350: transcription-repair coupling factor [K03723; EC 5.6.2.4]
  A2G96_25505: excinuclease ABC subunit
  A2G96_03130: excinuclease ABC subunit
  A2G96_06785: excinuclease ABC subunit
  A2G96_15965: excinuclease ABC subunit
